# Virion - Lassa virus and SFTS virus - Betta splendens (Siamese fighting fish)
KEGG pathway bspl03273
Organism: Betta splendens (Siamese fighting fish) (Eukaryotes > Animals > Fishes > other Teleostei)
Projected from a reference pathway through KEGG orthologs, so not all of it need apply to this organism.
Class: Genetic Information Processing > Information processing in viruses

## Genes
  dag1 (114855227): dystroglycan [K06265]
  114858877: dystroglycan 1-like [K06265]
  114844087: transferrin receptor protein 1-like isoform X2 [K06503]
  tfr1a (114844089): transferrin receptor 1a [K06503]
  tfr1b (114853573): transferrin receptor 1b [K06503]
  lamp1b (114846761): lysosome-associated membrane glycoprotein 1b [K06528]
  lamp1a (114851898): lysosome-associated membrane glycoprotein 1a [K06528]
  lamp2 (114863887): lysosome-associated membrane glycoprotein 2 isoform X1 [K06528]
  114846854: neuropilin 2 [K06819]
  nrp2a (114870040): neuropilin 2 [K06819]
  myh11a (114852441): myosin-11a isoform X1 [K10352]
  114854158: myosin-9-like isoform X1 [K10352]
  114854167: myosin-10-like isoform X1 [K10352]
  114859973: myosin-11-like isoform X1 [K10352]
  114860124: myosin-10 isoform X1 [K10352]
  114860125: myosin-9-like isoform X1 [K10352]
  pcdh7b (114848677): protocadherin delta 1 [K16498]
  114852519: protocadherin delta 1 [K16498]
  pcdh20 (114852803): protocadherin delta 1 [K16498]
  pcdh7a (114862447): protocadherin delta 1 [K16498]
  pcdh20l (114864135): protocadherin delta 1 [K16498]
  114864274: protocadherin delta 1 [K16498]
  pcdh11 (114864846): protocadherin delta 1 [K16498]
  pcdh1a (114869058): protocadherin delta 1 [K16498]
